Regulon: Sevir.5G008800 targets
Species: Setaria viridis
Database: PlantRegMap
Method: promoter motif matches that lie in conserved elements or pass the FunTFBS conservation filter

Targets with a functional binding site (FunTFBS) (15):
Sevir.1G008300, Sevir.1G040200, Sevir.1G288100, Sevir.2G421800, Sevir.4G017000, Sevir.4G109000, Sevir.4G109100, Sevir.4G287300, Sevir.5G036300, Sevir.5G141000, Sevir.6G204200, Sevir.6G204300, Sevir.9G428400, Sevir.9G519800, Sevir.9G557800

Targets with a motif in a conserved element (42):
Sevir.1G015400, Sevir.1G221700, Sevir.1G228400, Sevir.1G319600, Sevir.2G091300, Sevir.2G199400, Sevir.2G388900, Sevir.2G436100, Sevir.3G042600, Sevir.3G042700, Sevir.3G211900, Sevir.3G255100, Sevir.3G280600, Sevir.3G282900, Sevir.3G284300, Sevir.3G359500, Sevir.4G128600, Sevir.4G149400, Sevir.4G191600, Sevir.5G066400, Sevir.5G066700, Sevir.5G176900, Sevir.5G323200, Sevir.5G377600, Sevir.5G446800,
Sevir.7G102800, Sevir.7G166700, Sevir.8G040000, Sevir.8G244600, Sevir.9G007100, Sevir.9G020300, Sevir.9G090200, Sevir.9G097800, Sevir.9G151600, Sevir.9G161700, Sevir.9G209300, Sevir.9G209400, Sevir.9G313600, Sevir.9G325600, Sevir.9G497300, Sevir.9G526200, Sevir.9G560500
